# Xylene degradation - Rhodococcus opacus PD630
KEGG pathway roa00622
Organism: Rhodococcus opacus PD630 (Prokaryotes > Bacteria > Actinomycetota > Rhodococcus)
Projected from a reference pathway through KEGG orthologs, so not all of it need apply to this organism.
Class: Metabolism > Xenobiotics biodegradation and metabolism

Benzoate degradation, benzoate => catechol / methylbenzoate => methylcatechol (module M00551, complete in this genome):
1) Benzoate => (1R,6S)-1,6-Dihydroxycyclohexa-2,4-diene-1-carboxylate. Benzoate + NADH + H+ + Oxygen <=> (1R,6S)-1,6-Dihydroxycyclohexa-2,4-diene-1-carboxylate + NAD+ (R05621, EC 1.14.12.10). Catalysed by benzoate/toluate 1,2-dioxygenase subunit alpha: Pd630_LPD06580; benzoate/toluate 1,2-dioxygenase subunit beta: Pd630_LPD06581; benzoate/toluate 1,2-dioxygenase reductase component: Pd630_LPD06582.
2) (1R,6S)-1,6-Dihydroxycyclohexa-2,4-diene-1-carboxylate => Catechol. (1R,6S)-1,6-Dihydroxycyclohexa-2,4-diene-1-carboxylate + NAD+ <=> Catechol + NADH + CO2 + H+ (R00813, EC 1.3.1.25). Catalysed by dihydroxycyclohexadiene carboxylate dehydrogenase: Pd630_LPD06583.
3) New starting compound: Toluate => cis-1,2-Dihydroxy-4-methylcyclohexa-3,5-diene-1-carboxylate. Toluate + Oxygen + NADH + H+ <=> cis-1,2-Dihydroxy-4-methylcyclohexa-3,5-diene-1-carboxylate + NAD+ (R05290, EC 1.14.12.-). Catalysed by benzoate/toluate 1,2-dioxygenase subunit alpha: Pd630_LPD06580; benzoate/toluate 1,2-dioxygenase subunit beta: Pd630_LPD06581; benzoate/toluate 1,2-dioxygenase reductase component: Pd630_LPD06582.
4) cis-1,2-Dihydroxy-4-methylcyclohexa-3,5-diene-1-carboxylate => 4-Methylcatechol. cis-1,2-Dihydroxy-4-methylcyclohexa-3,5-diene-1-carboxylate + NAD+ <=> 4-Methylcatechol + CO2 + NADH + H+ (R05292, EC 1.3.1.67). Catalysed by dihydroxycyclohexadiene carboxylate dehydrogenase: Pd630_LPD06583.
5) New starting compound: o-Toluate => 1,2-Dihydroxy-6-methylcyclohexa-3,5-dienecarboxylate. o-Toluate + Oxygen + NADH + H+ <=> 1,2-Dihydroxy-6-methylcyclohexa-3,5-dienecarboxylate + NAD+ (R05428, EC 1.14.12.-). Catalysed by benzoate/toluate 1,2-dioxygenase subunit alpha: Pd630_LPD06580; benzoate/toluate 1,2-dioxygenase subunit beta: Pd630_LPD06581; benzoate/toluate 1,2-dioxygenase reductase component: Pd630_LPD06582.
6) 1,2-Dihydroxy-6-methylcyclohexa-3,5-dienecarboxylate => 2,3-Dihydroxytoluene. 1,2-Dihydroxy-6-methylcyclohexa-3,5-dienecarboxylate + NAD+ <=> 2,3-Dihydroxytoluene + NADH + CO2 + H+ (R05314, EC 1.3.1.68). Catalysed by dihydroxycyclohexadiene carboxylate dehydrogenase: Pd630_LPD06583.
7) New starting compound: m-Methylbenzoate => 1,6-Dihydroxy-5-methylcyclohexa-2,4-dienecarboxylate. m-Methylbenzoate + NADH + Oxygen + H+ <=> 1,6-Dihydroxy-5-methylcyclohexa-2,4-dienecarboxylate + NAD+ (R05665, EC 1.14.12.-). Catalysed by benzoate/toluate 1,2-dioxygenase subunit alpha: Pd630_LPD06580; benzoate/toluate 1,2-dioxygenase subunit beta: Pd630_LPD06581; benzoate/toluate 1,2-dioxygenase reductase component: Pd630_LPD06582.
8) 1,6-Dihydroxy-5-methylcyclohexa-2,4-dienecarboxylate => 2,3-Dihydroxytoluene. 1,6-Dihydroxy-5-methylcyclohexa-2,4-dienecarboxylate + NAD+ <=> 2,3-Dihydroxytoluene + CO2 + NADH + H+ (R05309, EC 1.3.1.-). Catalysed by dihydroxycyclohexadiene carboxylate dehydrogenase: Pd630_LPD06583.

Xylene degradation, xylene => methylbenzoate (module M00537, partly present):
1) p-Xylene => 4-Methylbenzyl alcohol. Reaction R05288. No gene is listed for this step.
2) 4-Methylbenzyl alcohol => p-Tolualdehyde. 4-Methylbenzyl alcohol + NAD+ <=> p-Tolualdehyde + NADH + H+ (R05282, EC 1.1.1.90). Catalysed by aryl-alcohol dehydrogenase: Pd630_LPD01382, Pd630_LPD06953, Pd630_LPD07543.
3) p-Tolualdehyde => Toluate. p-Tolualdehyde + NADP+ + H2O <=> Toluate + NADPH + H+ (R05289, EC 1.2.1.28). Catalysed by benzaldehyde dehydrogenase (NAD): Pd630_LPD06893.
4) New starting compound: o-Xylene => 2-Methylbenzyl alcohol. Reaction R05442. No gene is listed for this step.
5) 2-Methylbenzyl alcohol => 2-Methylbenzaldehyde. 2-Methylbenzyl alcohol + NAD+ <=> 2-Methylbenzaldehyde + NADH + H+ (R05348, EC 1.1.1.90). Catalysed by aryl-alcohol dehydrogenase: Pd630_LPD01382, Pd630_LPD06953, Pd630_LPD07543.
6) 2-Methylbenzaldehyde => o-Toluate. 2-Methylbenzaldehyde + NADP+ + H2O <=> o-Toluate + NADPH + H+ (R05663, EC 1.2.1.28). Catalysed by benzaldehyde dehydrogenase (NAD): Pd630_LPD06893.
7) New starting compound: m-Xylene => 3-Methylbenzyl alcohol. Reaction R05443. No gene is listed for this step.
8) 3-Methylbenzyl alcohol => 3-Methylbenzaldehyde. 3-Methylbenzyl alcohol + NAD+ <=> 3-Methylbenzaldehyde + NADH + H+ (R05347, EC 1.1.1.90). Catalysed by aryl-alcohol dehydrogenase: Pd630_LPD01382, Pd630_LPD06953, Pd630_LPD07543.
9) 3-Methylbenzaldehyde => m-Methylbenzoate. 3-Methylbenzaldehyde + NADP+ + H2O <=> m-Methylbenzoate + NADPH + H+ (R05664, EC 1.2.1.28). Catalysed by benzaldehyde dehydrogenase (NAD): Pd630_LPD06893.

Further reactions:
* 2-Hydroxy-2,4-pentadienoate => 4-Hydroxy-2-oxopentanoate. 2-Hydroxy-2,4-pentadienoate + H2O <=> 4-Hydroxy-2-oxopentanoate (R02601, EC 4.2.1.80). Catalysed by 2-keto-4-pentenoate hydratase: Pd630_LPD00984, Pd630_LPD02418, Pd630_LPD07656, Pd630_LPD12051.
* 4-Hydroxy-2-oxopentanoate => Pyruvate + Acetaldehyde. Acetaldehyde + Pyruvate <=> 4-Hydroxy-2-oxopentanoate (R00750, EC 4.1.3.39). Catalysed by 4-hydroxy 2-oxovalerate aldolase: Pd630_LPD00986, Pd630_LPD02420, Pd630_LPD12053.
* Acetaldehyde <=> Acetyl-CoA. Acetaldehyde + CoA + NAD+ <=> Acetyl-CoA + NADH + H+ (R00228, EC 1.2.1.10). Catalysed by acetaldehyde dehydrogenase: Pd630_LPD00985, Pd630_LPD02419, Pd630_LPD12052.
* 2-Hydroxy-5-methyl-cis,cis-muconate <=> 2-Oxo-5-methyl-cis-muconate (R05389, EC 5.3.2.6). Catalysed by 4-oxalocrotonate tautomerase: Pd630_LPD05113, Pd630_LPD07052.
* 2-Hydroxy-5-methyl-cis,cis-muconic semialdehyde => 2-Hydroxy-cis-hex-2,4-dienoate. 2-Hydroxy-5-methyl-cis,cis-muconic semialdehyde + H2O <=> Formate + 2-Hydroxy-cis-hex-2,4-dienoate (R05865, EC 3.7.1.9). Catalysed by 2-hydroxymuconate-semialdehyde hydrolase: Pd630_LPD12026.
* Toluate => cis-1,2-Dihydroxy-4-methylcyclohexa-3,5-diene-1-carboxylate. Toluate + Oxygen + NADPH + H+ <=> cis-1,2-Dihydroxy-4-methylcyclohexa-3,5-diene-1-carboxylate + NADP+ (R05291, EC 1.14.12.-). Catalysed by benzoate/toluate 1,2-dioxygenase subunit alpha: Pd630_LPD06580; benzoate/toluate 1,2-dioxygenase subunit beta: Pd630_LPD06581; benzoate/toluate 1,2-dioxygenase reductase component: Pd630_LPD06582.
* cis-1,2-Dihydroxy-4-methylcyclohexa-3,5-diene-1-carboxylate => 4-Methylcatechol. cis-1,2-Dihydroxy-4-methylcyclohexa-3,5-diene-1-carboxylate + NADP+ <=> 4-Methylcatechol + CO2 + NADPH + H+ (R05293, EC 1.3.1.67). Catalysed by dihydroxycyclohexadiene carboxylate dehydrogenase: Pd630_LPD06583.

Modules complete in this genome:
* Benzoate degradation, benzoate => catechol / methylbenzoate => methylcatechol (M00551)
